Gut microbiome atlas model msp_0407: Phenylalanine metabolism
Organism: unclassified Gemmiger (metagenomic species pangenome msp_0407)
6 reactions.
The model file names no subsystems; reactions are grouped by the subsystem or pathway that their identifiers have in BiGG, VMH, KEGG or MetaCyc, so a group may be only a fragment of its pathway.

1. acetaldehyde:NAD+ oxidoreductase (CoA-acetylating) (rxn00171), EC 1.2.1.10
   NAD + CoA + Acetaldehyde => NADH + Acetyl-CoA + H+  (cytosol)

2. L-Phenylalanine:2-oxoglutarate aminotransferase (rxn00493), EC 2.6.1.1, 2.6.1.1, 2.6.1.9, 2.6.1.5, 2.6.1.57, 2.6.1.58, 2.6.1.9
   2-Oxoglutarate + L-Phenylalanine <=> L-Glutamate + Phenylpyruvate  (cytosol)

3. D-Phenylalanine:2-oxoglutarate aminotransferase (rxn01156), EC 2.6.1.21
   2-Oxoglutarate + D-Phenylalanine <=> Phenylpyruvate + D-Glutamate  (cytosol)

4. 4-hydroxy-2-oxopentanoate pyruvate-lyase (rxn00540), EC 4.1.3.39
   Pyruvate + Acetaldehyde <=> 4-Hydroxy-2-oxovalerate  (cytosol)

5. Phenylacetate:CoA ligase (rxn01842), EC 6.2.1.30
   ATP + CoA + PACT => PPi + AMP + Phenylacetyl-CoA  (cytosol)

6. (S)-3-hydroxyacyl-CoA:NAD+ oxidoreductase (rxn04750), EC 1.1.1.35
   NADH + H+ + 3-Oxoadipyl-CoA => NAD + (3S)-3-Hydroxyadipyl-CoA  (cytosol)